# RNA degradation - Jiella pelagia
KEGG pathway jie03018
Organism: Jiella pelagia (Prokaryotes > Bacteria > Alphaproteobacteria > Jiella)
The steps and any description are KEGG's general ones. This genome's genes are matched to them by orthology.
Only part of this genome's gene assignments is listed here.
Class: Genetic Information Processing > Folding, sorting and degradation

## Genes
* OH818_15760: polyphosphate kinase [K00937; EC 2.7.4.1]
* recQ (OH818_03895): DNA helicase RecQ [K03654; EC 5.6.2.4]
* hfq (OH818_25970): host factor-I protein [K03666]
* dnaK (OH818_26220): molecular chaperone DnaK [K04043]
* OH818_26730: Rne\/Rng family ribonuclease [K08300; EC 3.1.26.12]
* OH818_19495: helicase-related protein [K11927; EC 5.6.2.7]
* rnr (OH818_26380): ribonuclease R [K12573; EC 3.1.13.1]
